Organism: Populus trichocarpa
Source: PlantGSEA

Genes (1):
Potri.009G012900

Set: KEGG_CALCIUM/CALMODULIN-DEPENDENT_PROTEIN_KINASE_KINASE
calcium/calmodulin-dependent protein kinase kinase
